IMP biosynthesis via de novo pathway in Vibrio quintilis

Class: Purine metabolism. Proteins placed by automatic annotation (unreviewed entries).

Sub-pathway: IMP from 5-formamido-1-(5-phospho-D-ribosyl)imidazole-4-carboxamide
Step 1 of 1: IMP cyclohydrolase (EC 3.5.4.10); phosphoribosylaminoimidazolecarboxamide formyltransferase (EC 2.1.2.3). Genes: purH (VQ7734_03334, A0A1M7YY96)
  IMP + H2O = 5-formamido-1-(5-phospho-D-ribosyl)imidazole-4-carboxamide [RHEA:18445]
  (6R)-10-formyltetrahydrofolate + 5-amino-1-(5-phospho-beta-D-ribosyl)imidazole-4-carboxamide = 5-formamido-1-(5-phospho-D-ribosyl)imidazole-4-carboxamide + (6S)-5,6,7,8-tetrahydrofolate [RHEA:22192]

Sub-pathway: N(1)-(5-phospho-D-ribosyl)glycinamide from 5-phospho-alpha-D-ribose 1-diphosphate
Step 1 of 2: amidophosphoribosyltransferase (EC 2.4.2.14). Genes: purF (VQ7734_03990, A0A1M7Z014)
  5-phospho-beta-D-ribosylamine + L-glutamate + diphosphate = 5-phospho-alpha-D-ribose 1-diphosphate + L-glutamine + H2O [RHEA:14905]
Step 2 of 2: phosphoribosylamine--glycine ligase (EC 6.3.4.13). Genes: purD (VQ7734_03335, A0A1M7YY95)
  5-phospho-beta-D-ribosylamine + glycine + ATP = N(1)-(5-phospho-beta-D-ribosyl)glycinamide + ADP + phosphate + H(+) [RHEA:17453]

Sub-pathway: N(2)-formyl-N(1)-(5-phospho-D-ribosyl)glycinamide from N(1)-(5-phospho-D-ribosyl)glycinamide (10-formyl THF route)
Step 1 of 1: phosphoribosylglycinamide formyltransferase 1 (EC 2.1.2.2). Genes: purN (VQ7734_04657, A0A1M7Z1W8)
  N(1)-(5-phospho-beta-D-ribosyl)glycinamide + (6R)-10-formyltetrahydrofolate = N(2)-formyl-N(1)-(5-phospho-beta-D-ribosyl)glycinamide + (6S)-5,6,7,8-tetrahydrofolate + H(+) [RHEA:15053]

Sub-pathway: N(2)-formyl-N(1)-(5-phospho-D-ribosyl)glycinamide from N(1)-(5-phospho-D-ribosyl)glycinamide (formate route)
Step 1 of 1: phosphoribosylglycinamide formyltransferase 2 (EC 6.3.1.21). Genes: purT (VQ7734_01903, A0A1M7YUG5)
  N(1)-(5-phospho-beta-D-ribosyl)glycinamide + formate + ATP = N(2)-formyl-N(1)-(5-phospho-beta-D-ribosyl)glycinamide + ADP + phosphate + H(+) [RHEA:24829]

Sub-pathway: 5-amino-1-(5-phospho-D-ribosyl)imidazole from N(2)-formyl-N(1)-(5-phospho-D-ribosyl)glycinamide
Step 1 of 2: phosphoribosylformylglycinamidine synthase (EC 6.3.5.3). Genes: purL (VQ7734_00406, A0A1M7YQ00)
  N(2)-formyl-N(1)-(5-phospho-beta-D-ribosyl)glycinamide + L-glutamine + ATP + H2O = 2-formamido-N(1)-(5-O-phospho-beta-D-ribosyl)acetamidine + L-glutamate + ADP + phosphate + H(+) [RHEA:17129]
Step 2 of 2: phosphoribosylformylglycinamidine cyclo-ligase (EC 6.3.3.1). Genes: purM (VQ7734_04656, A0A1M7Z238)
  2-formamido-N(1)-(5-O-phospho-beta-D-ribosyl)acetamidine + ATP = 5-amino-1-(5-phospho-beta-D-ribosyl)imidazole + ADP + phosphate + H(+) [RHEA:23032]

Sub-pathway: 5-amino-1-(5-phospho-D-ribosyl)imidazole-4-carboxylate from 5-amino-1-(5-phospho-D-ribosyl)imidazole (N5-CAIR route)
Step 1 of 2: 5-(carboxyamino)imidazole ribonucleotide synthase (EC 6.3.4.18). Genes: purK (VQ7734_00007, A0A1M7YNY4)
  5-amino-1-(5-phospho-beta-D-ribosyl)imidazole + hydrogencarbonate + ATP = 5-carboxyamino-1-(5-phospho-D-ribosyl)imidazole + ADP + phosphate + 2 H(+) [RHEA:19317]
Step 2 of 2: 5-(carboxyamino)imidazole ribonucleotide mutase (EC 5.4.99.18). Genes: purE (VQ7734_00006, A0A1M7YNQ3)
  5-carboxyamino-1-(5-phospho-D-ribosyl)imidazole + H(+) = 5-amino-1-(5-phospho-D-ribosyl)imidazole-4-carboxylate [RHEA:13193]

Sub-pathway: 5-amino-1-(5-phospho-D-ribosyl)imidazole-4-carboxamide from 5-amino-1-(5-phospho-D-ribosyl)imidazole-4-carboxylate
Step 1 of 2: phosphoribosylaminoimidazolesuccinocarboxamide synthase (EC 6.3.2.6). Genes: purC (VQ7734_02123, A0A1M7YUL1)
  5-amino-1-(5-phospho-D-ribosyl)imidazole-4-carboxylate + L-aspartate + ATP = (2S)-2-[5-amino-1-(5-phospho-beta-D-ribosyl)imidazole-4-carboxamido]succinate + ADP + phosphate + 2 H(+) [RHEA:22628]
Step 2 of 2: adenylosuccinate lyase (EC 4.3.2.2). Genes: purB (VQ7734_04312, A0A1M7Z166)
  (2S)-2-[5-amino-1-(5-phospho-beta-D-ribosyl)imidazole-4-carboxamido]succinate = 5-amino-1-(5-phospho-beta-D-ribosyl)imidazole-4-carboxamide + fumarate [RHEA:23920]
  N(6)-(1,2-dicarboxyethyl)-AMP = fumarate + AMP [RHEA:16853]

Sub-pathway: formate from 10-formyl-5,6,7,8-tetrahydrofolate
Step 1 of 1: formyltetrahydrofolate deformylase (EC 3.5.1.10). Genes: purU (VQ7734_04102, A0A1M7Z0C9)
  (6R)-10-formyltetrahydrofolate + H2O = (6S)-5,6,7,8-tetrahydrofolate + formate + H(+) [RHEA:19833]
